Organism: Schizosaccharomyces pombe

Inferred computationally, by protein orthology, from the curated human pathway; names of forms and residue numbers follow that pathway's proteins.

Steps, following the curated links (steps without a link are placed after those that make their inputs):

Step 1. Formation of MSH2:MSH6 Complex
Inputs: MSH2 + 2 ADP + MSH6
Outputs: MSH2:MSH6:ADP
Takes place in: nucleoplasm
Where:
  MSH2:MSH6:ADP = complex of MSH2, 2 ADP, MSH6
Evidence (PubMed): 8128251
Leads to: step 2

Step 2. MutSalpha binds mismatch or 1-2 base insertion/deletion loop
Inputs: DNA containing mismatch or 1-2 base IDL + MSH2:MSH6:ADP
Outputs: MSH2:MSH6:ADP:DNA containing 1-2 base mismatch
Takes place in: nucleoplasm
Where:
  MSH2:MSH6:ADP:DNA containing 1-2 base mismatch = complex of DNA containing mismatch or 1-2 base IDL, MSH2:MSH6:ADP
Evidence (PubMed): 19228687, 16143102, 11274057, 20160730, 23622243, 17531815, 10660545, 23391514, 9677427, 10938287, 16188885, 9294177
Leads to: step 3

Step 3. MSH2:MSH6 exchanges ADP for ATP
Inputs: MSH2:MSH6:ADP:DNA containing 1-2 base mismatch + 2 ATP
Outputs: 2 ADP + MSH2:MSH6:ATP:DNA containing 1-2 base mismatch
Takes place in: nucleoplasm
Where:
  MSH2:MSH6:ATP:DNA containing 1-2 base mismatch = complex of DNA containing mismatch or 1-2 base IDL, MSH2:MSH6:ATP
  MSH2:MSH6:ATP = complex of MSH2, MSH6, 2 ATP
Evidence (PubMed): 10078208, 19228687, 21937421, 9428522, 9469823, 22277660, 10660545, 9822680
Leads to: step 5

Step 4. Formation of MSH1:PMS2 Complex
Inputs: pms1 + MLH1
Outputs: MLH1:PMS2
Takes place in: nucleoplasm
Where:
  MLH1:PMS2 = complex of pms1, MLH1
Evidence (PubMed): 8128251
Leads to: step 5

Step 5. MutSalpha binds ATP and recruits MutLalpha to mismatch
Inputs: MLH1:PMS2 + PCNA homotrimer + MSH2:MSH6:ATP:DNA containing 1-2 base mismatch
Outputs: MLH1:PMS2:MSH2:MSH6:ATP:PCNA:DNA containing 1-2 base mismatch
Takes place in: nucleoplasm
Where:
  PCNA homotrimer = complex of 3 pcn1
  MLH1:PMS2:MSH2:MSH6:ATP:PCNA:DNA containing 1-2 base mismatch = complex of MLH1:PMS2, DNA containing mismatch or 1-2 base IDL, PCNA homotrimer, MSH2:MSH6:ATP
Evidence (PubMed): 11441019, 20154325, 16143102, 11005803, 11274057, 18326858, 9469823, 22118461, 17984070, 11809883, 16188885, 20713735
Leads to: step 6

Step 6. MLH1:PMS2 makes single strand incision near 1-2 base mismatch
Inputs: MLH1:PMS2:MSH2:MSH6:ATP:PCNA:DNA containing 1-2 base mismatch
Outputs: MLH1:PMS2:MSH2:MSH6:ATP:PCNA:DNA containing 1-2 base mismatch and single strand incision
Takes place in: nucleoplasm
Catalyst: MLH1:PMS2:MSH2:MSH6:ATP:PCNA:DNA containing 1-2 base mismatch, endonuclease activity (active unit: pms1)
Where:
  MLH1:PMS2:MSH2:MSH6:ATP:PCNA:DNA containing 1-2 base mismatch and single strand incision = complex of MLH1:PMS2, PCNA homotrimer, DNA containing 1-2 base mismatch and single-strand incision, MSH2:MSH6:ATP
Evidence (PubMed): 16143102, 16873062, 22118461, 20713735, 16188885
Leads to: step 7

Step 7. EXO1 interacts with MSH2:MSH6 (MutSalpha) and MLH1:PMS2 (MutLalpha)
Inputs: EXO1 + MLH1:PMS2:MSH2:MSH6:ATP:PCNA:DNA containing 1-2 base mismatch and single strand incision
Outputs: EXO1:MLH1:PMS2:MSH2:MSH6:ATP:PCNA:DNA containing 1-2 base mismatch and single strand incision
Takes place in: nucleoplasm
Where:
  EXO1:MLH1:PMS2:MSH2:MSH6:ATP:PCNA:DNA containing 1-2 base mismatch and single strand incision = complex of EXO1, MLH1:PMS2, PCNA homotrimer, DNA containing 1-2 base mismatch and single-strand incision, MSH2:MSH6:ATP
Evidence (PubMed): 16143102, 17426132, 14676842, 20970388, 16188885

Step 8. DNA ligase I ligates single stranded nick in double stranded DNA
Inputs: ATP + DNA containing single strand nick (5' phosphate, 3' hydroxyl)
Outputs: PPi + AMP + Repaired double-stranded DNA
Takes place in: nucleoplasm
Catalyst: LIG1 (cdc17), DNA ligase activity (EC 6.5.1)
Evidence (PubMed): 16143102, 16464020, 11698410, 21561855, 16855289, 16188885, 3004351

Participating genes (7): cdc17, exo1, mlh1, msh2, msh6, pcn1, pms1

Pathway: Mismatch repair (MMR) directed by MSH2:MSH6 (MutSalpha)
Reactome R-SPO-5358565; GO: mismatch repair (GO:0006298)

Part of: MMR

Evidence (PubMed): 9671718, 23391514, 9294177